PpGpp biosynthesis in Ectothiorhodospira haloalkaliphila

Class: Purine metabolism. Proteins placed by automatic annotation (unreviewed entries).

Sub-pathway: ppGpp from GDP
Step 1 of 1: guanosine-3',5'-bis(diphosphate) 3'-diphosphatase (EC 3.1.7.2). Genes: M911_14575 (W8KXB7)
  guanosine 3',5'-bis(diphosphate) + H2O = GDP + diphosphate + H(+) [RHEA:14253]
